Reactions with no subsystem in Schizosaccharomyces pombe (part 9 of 20)
Subsystem of ecModel_batch_curated (Yeast-Species-GEMs, ec_Schizosaccharomyces_pombe_GEM), a genome-scale metabolic model of Schizosaccharomyces pombe. It holds 3791 reactions and 848 genes.

1461. phosphatidylethanolamine (1-16:0, 2-18:1) transport, ER membrane-cell envelope (arm) (arm_r_3889)
   phosphatidylethanolamine (1-16:0, 2-18:1) => pmet_r_3889  (endoplasmic reticulum membrane)
   Genes: ATCZ_SCHPO or YOOC_SCHPO or ATCX_SCHPO

1462. phosphatidylethanolamine (1-16:0, 2-18:1) transport, ER membrane-cell envelope (No1) (r_3889No1)
   2.3721e-07 prot_O36028 [cytoplasm] + pmet_r_3889 [endoplasmic reticulum membrane] => phosphatidylethanolamine (1-16:0, 2-18:1) [cell envelope]
   Genes: ATCZ_SCHPO

1463. phosphatidylethanolamine (1-16:0, 2-18:1) transport, ER membrane-cell envelope (reversible) (arm) (arm_r_3889_REV)
   phosphatidylethanolamine (1-16:0, 2-18:1) => pmet_r_3889_REV  (cell envelope)
   Genes: ATCZ_SCHPO or YOOC_SCHPO or ATCX_SCHPO

1464. phosphatidylethanolamine (1-16:0, 2-18:1) transport, ER membrane-cell envelope (reversible) (No1) (r_3889_REVNo1)
   2.3721e-07 prot_O36028 [cytoplasm] + pmet_r_3889_REV [cell envelope] => phosphatidylethanolamine (1-16:0, 2-18:1) [endoplasmic reticulum membrane]
   Genes: ATCZ_SCHPO

1465. phosphatidylethanolamine (1-16:0, 2-18:1) transport, Golgi membrane-ER membrane (reversible) (arm) (arm_r_3825_REV)
   phosphatidylethanolamine (1-16:0, 2-18:1) => pmet_r_3825_REV  (endoplasmic reticulum membrane)
   Genes: ATCZ_SCHPO or YOOC_SCHPO or ATCX_SCHPO

1466. phosphatidylethanolamine (1-16:0, 2-18:1) transport, Golgi membrane-ER membrane (reversible) (No1) (r_3825_REVNo1)
   2.3721e-07 prot_O36028 [cytoplasm] + pmet_r_3825_REV [endoplasmic reticulum membrane] => phosphatidylethanolamine (1-16:0, 2-18:1) [Golgi membrane]
   Genes: ATCZ_SCHPO

1467. phosphatidylethanolamine (1-16:0, 2-18:1) transport, Golgi membrane-ER membrane (arm) (arm_r_3825)
   phosphatidylethanolamine (1-16:0, 2-18:1) => pmet_r_3825  (Golgi membrane)
   Genes: ATCZ_SCHPO or YOOC_SCHPO or ATCX_SCHPO

1468. phosphatidylethanolamine (1-16:0, 2-18:1) transport, Golgi membrane-ER membrane (No2) (r_3825No2)
   2.3721e-07 prot_O94296 [cytoplasm] + pmet_r_3825 [Golgi membrane] => phosphatidylethanolamine (1-16:0, 2-18:1) [endoplasmic reticulum membrane]
   Genes: YOOC_SCHPO

1469. phosphatidylethanolamine (1-16:0, 2-18:1) transport, Golgi membrane-ER membrane (No3) (r_3825No3)
   2.3721e-07 prot_Q09891 [cytoplasm] + pmet_r_3825 [Golgi membrane] => phosphatidylethanolamine (1-16:0, 2-18:1) [endoplasmic reticulum membrane]
   Genes: ATCX_SCHPO

1470. phosphatidylethanolamine (1-16:0, 2-18:1) transport, Golgi membrane-ER membrane (reversible) (No2) (r_3825_REVNo2)
   2.3721e-07 prot_O94296 [cytoplasm] + pmet_r_3825_REV [endoplasmic reticulum membrane] => phosphatidylethanolamine (1-16:0, 2-18:1) [Golgi membrane]
   Genes: YOOC_SCHPO

1471. phosphatidylethanolamine (1-16:0, 2-18:1) transport, Golgi membrane-ER membrane (reversible) (No3) (r_3825_REVNo3)
   2.3721e-07 prot_Q09891 [cytoplasm] + pmet_r_3825_REV [endoplasmic reticulum membrane] => phosphatidylethanolamine (1-16:0, 2-18:1) [Golgi membrane]
   Genes: ATCX_SCHPO

1472. phosphatidylethanolamine (1-16:0, 2-18:1) transport, ER membrane-cell envelope (reversible) (No2) (r_3889_REVNo2)
   2.3721e-07 prot_O94296 [cytoplasm] + pmet_r_3889_REV [cell envelope] => phosphatidylethanolamine (1-16:0, 2-18:1) [endoplasmic reticulum membrane]
   Genes: YOOC_SCHPO

1473. phosphatidylethanolamine (1-16:0, 2-18:1) transport, ER membrane-cell envelope (reversible) (No3) (r_3889_REVNo3)
   2.3721e-07 prot_Q09891 [cytoplasm] + pmet_r_3889_REV [cell envelope] => phosphatidylethanolamine (1-16:0, 2-18:1) [endoplasmic reticulum membrane]
   Genes: ATCX_SCHPO

1474. phosphatidylethanolamine (1-16:0, 2-18:1) transport, ER membrane-cell envelope (No2) (r_3889No2)
   2.3721e-07 prot_O94296 [cytoplasm] + pmet_r_3889 [endoplasmic reticulum membrane] => phosphatidylethanolamine (1-16:0, 2-18:1) [cell envelope]
   Genes: YOOC_SCHPO

1475. phosphatidylethanolamine (1-16:0, 2-18:1) transport, ER membrane-cell envelope (No3) (r_3889No3)
   2.3721e-07 prot_Q09891 [cytoplasm] + pmet_r_3889 [endoplasmic reticulum membrane] => phosphatidylethanolamine (1-16:0, 2-18:1) [cell envelope]
   Genes: ATCX_SCHPO

1476. phosphatidylethanolamine (1-16:1, 2-18:1) transport, Golgi membrane-ER membrane (No1) (r_3826No1)
   2.3721e-07 prot_O36028 [cytoplasm] + pmet_r_3826 [Golgi membrane] => phosphatidylethanolamine (1-16:1, 2-18:1) [endoplasmic reticulum membrane]
   Genes: ATCZ_SCHPO

1477. phosphatidylethanolamine (1-16:1, 2-18:1) [endoplasmic reticulum membrane] SLIME rxn (r_4002)
   phosphatidylethanolamine (1-16:1, 2-18:1) [endoplasmic reticulum membrane] => 0.715992 phosphatidylethanolamine backbone [endoplasmic reticulum membrane] + 0.254413 C16:1 chain [cytoplasm] + 0.282467 C18:1 chain [cytoplasm]
   Note: NOTES: pseudo-reaction part of the SLIMEr formalism (PR #112); units in mg/gDWh

1478. phosphatidylethanolamine (1-16:1, 2-18:1) transport, ER membrane-lipid particle (r_3744)
   phosphatidylethanolamine (1-16:1, 2-18:1) [endoplasmic reticulum membrane] => phosphatidylethanolamine (1-16:1, 2-18:1) [lipid particle]

1479. phosphatidylethanolamine (1-16:1, 2-18:1) transport, ER membrane-lipid particle (reversible) (r_3744_REV)
   phosphatidylethanolamine (1-16:1, 2-18:1) [lipid particle] => phosphatidylethanolamine (1-16:1, 2-18:1) [endoplasmic reticulum membrane]

1480. phosphatidylethanolamine (1-16:1, 2-18:1) transport, mitochondrial membrane-ER membrane (reversible) (r_3778_REV)
   phosphatidylethanolamine (1-16:1, 2-18:1) [endoplasmic reticulum membrane] => phosphatidylethanolamine (1-16:1, 2-18:1) [mitochondrial membrane]

1481. phosphatidylethanolamine (1-16:1, 2-18:1) transport, mitochondrial membrane-ER membrane (r_3778)
   phosphatidylethanolamine (1-16:1, 2-18:1) [mitochondrial membrane] => phosphatidylethanolamine (1-16:1, 2-18:1) [endoplasmic reticulum membrane]

1482. phosphatidylethanolamine (1-16:1, 2-18:1) transport, vacuolar membrane-ER membrane (reversible) (r_3858_REV)
   phosphatidylethanolamine (1-16:1, 2-18:1) [endoplasmic reticulum membrane] => phosphatidylethanolamine (1-16:1, 2-18:1) [vacuolar membrane]

1483. phosphatidylethanolamine (1-16:1, 2-18:1) transport, vacuolar membrane-ER membrane (r_3858)
   phosphatidylethanolamine (1-16:1, 2-18:1) [vacuolar membrane] => phosphatidylethanolamine (1-16:1, 2-18:1) [endoplasmic reticulum membrane]

1484. phosphatidylethanolamine (1-16:1, 2-18:1) transport, ER membrane-cell envelope (arm) (arm_r_3890)
   phosphatidylethanolamine (1-16:1, 2-18:1) => pmet_r_3890  (endoplasmic reticulum membrane)
   Genes: ATCZ_SCHPO or YOOC_SCHPO or ATCX_SCHPO

1485. phosphatidylethanolamine (1-16:1, 2-18:1) transport, ER membrane-cell envelope (No1) (r_3890No1)
   2.3721e-07 prot_O36028 [cytoplasm] + pmet_r_3890 [endoplasmic reticulum membrane] => phosphatidylethanolamine (1-16:1, 2-18:1) [cell envelope]
   Genes: ATCZ_SCHPO

1486. phosphatidylethanolamine (1-16:1, 2-18:1) transport, ER membrane-cell envelope (reversible) (arm) (arm_r_3890_REV)
   phosphatidylethanolamine (1-16:1, 2-18:1) => pmet_r_3890_REV  (cell envelope)
   Genes: ATCZ_SCHPO or YOOC_SCHPO or ATCX_SCHPO

1487. phosphatidylethanolamine (1-16:1, 2-18:1) transport, ER membrane-cell envelope (reversible) (No1) (r_3890_REVNo1)
   2.3721e-07 prot_O36028 [cytoplasm] + pmet_r_3890_REV [cell envelope] => phosphatidylethanolamine (1-16:1, 2-18:1) [endoplasmic reticulum membrane]
   Genes: ATCZ_SCHPO

1488. phosphatidylethanolamine (1-16:1, 2-18:1) transport, Golgi membrane-ER membrane (reversible) (arm) (arm_r_3826_REV)
   phosphatidylethanolamine (1-16:1, 2-18:1) => pmet_r_3826_REV  (endoplasmic reticulum membrane)
   Genes: ATCZ_SCHPO or YOOC_SCHPO or ATCX_SCHPO

1489. phosphatidylethanolamine (1-16:1, 2-18:1) transport, Golgi membrane-ER membrane (reversible) (No1) (r_3826_REVNo1)
   2.3721e-07 prot_O36028 [cytoplasm] + pmet_r_3826_REV [endoplasmic reticulum membrane] => phosphatidylethanolamine (1-16:1, 2-18:1) [Golgi membrane]
   Genes: ATCZ_SCHPO

1490. phosphatidylethanolamine (1-16:1, 2-18:1) transport, Golgi membrane-ER membrane (arm) (arm_r_3826)
   phosphatidylethanolamine (1-16:1, 2-18:1) => pmet_r_3826  (Golgi membrane)
   Genes: ATCZ_SCHPO or YOOC_SCHPO or ATCX_SCHPO

1491. phosphatidylethanolamine (1-16:1, 2-18:1) transport, Golgi membrane-ER membrane (No2) (r_3826No2)
   2.3721e-07 prot_O94296 [cytoplasm] + pmet_r_3826 [Golgi membrane] => phosphatidylethanolamine (1-16:1, 2-18:1) [endoplasmic reticulum membrane]
   Genes: YOOC_SCHPO

1492. phosphatidylethanolamine (1-16:1, 2-18:1) transport, Golgi membrane-ER membrane (No3) (r_3826No3)
   2.3721e-07 prot_Q09891 [cytoplasm] + pmet_r_3826 [Golgi membrane] => phosphatidylethanolamine (1-16:1, 2-18:1) [endoplasmic reticulum membrane]
   Genes: ATCX_SCHPO

1493. phosphatidylethanolamine (1-16:1, 2-18:1) transport, Golgi membrane-ER membrane (reversible) (No2) (r_3826_REVNo2)
   2.3721e-07 prot_O94296 [cytoplasm] + pmet_r_3826_REV [endoplasmic reticulum membrane] => phosphatidylethanolamine (1-16:1, 2-18:1) [Golgi membrane]
   Genes: YOOC_SCHPO

1494. phosphatidylethanolamine (1-16:1, 2-18:1) transport, Golgi membrane-ER membrane (reversible) (No3) (r_3826_REVNo3)
   2.3721e-07 prot_Q09891 [cytoplasm] + pmet_r_3826_REV [endoplasmic reticulum membrane] => phosphatidylethanolamine (1-16:1, 2-18:1) [Golgi membrane]
   Genes: ATCX_SCHPO

1495. phosphatidylethanolamine (1-16:1, 2-18:1) transport, ER membrane-cell envelope (reversible) (No2) (r_3890_REVNo2)
   2.3721e-07 prot_O94296 [cytoplasm] + pmet_r_3890_REV [cell envelope] => phosphatidylethanolamine (1-16:1, 2-18:1) [endoplasmic reticulum membrane]
   Genes: YOOC_SCHPO

1496. phosphatidylethanolamine (1-16:1, 2-18:1) transport, ER membrane-cell envelope (reversible) (No3) (r_3890_REVNo3)
   2.3721e-07 prot_Q09891 [cytoplasm] + pmet_r_3890_REV [cell envelope] => phosphatidylethanolamine (1-16:1, 2-18:1) [endoplasmic reticulum membrane]
   Genes: ATCX_SCHPO

1497. phosphatidylethanolamine (1-16:1, 2-18:1) transport, ER membrane-cell envelope (No2) (r_3890No2)
   2.3721e-07 prot_O94296 [cytoplasm] + pmet_r_3890 [endoplasmic reticulum membrane] => phosphatidylethanolamine (1-16:1, 2-18:1) [cell envelope]
   Genes: YOOC_SCHPO

1498. phosphatidylethanolamine (1-16:1, 2-18:1) transport, ER membrane-cell envelope (No3) (r_3890No3)
   2.3721e-07 prot_Q09891 [cytoplasm] + pmet_r_3890 [endoplasmic reticulum membrane] => phosphatidylethanolamine (1-16:1, 2-18:1) [cell envelope]
   Genes: ATCX_SCHPO

1499. phosphatidylethanolamine (1-18:0, 2-18:1) transport, Golgi membrane-ER membrane (No1) (r_3827No1)
   2.3721e-07 prot_O36028 [cytoplasm] + pmet_r_3827 [Golgi membrane] => phosphatidylethanolamine (1-18:0, 2-18:1) [endoplasmic reticulum membrane]
   Genes: ATCZ_SCHPO

1500. phosphatidylethanolamine (1-18:0, 2-18:1) [endoplasmic reticulum membrane] SLIME rxn (r_4003)
   phosphatidylethanolamine (1-18:0, 2-18:1) [endoplasmic reticulum membrane] => 0.746062 phosphatidylethanolamine backbone [endoplasmic reticulum membrane] + 0.284483 C18:0 chain [cytoplasm] + 0.282467 C18:1 chain [cytoplasm]
   Note: NOTES: pseudo-reaction part of the SLIMEr formalism (PR #112); units in mg/gDWh

1501. phosphatidylethanolamine (1-18:0, 2-18:1) transport, ER membrane-lipid particle (r_3745)
   phosphatidylethanolamine (1-18:0, 2-18:1) [endoplasmic reticulum membrane] => phosphatidylethanolamine (1-18:0, 2-18:1) [lipid particle]

1502. phosphatidylethanolamine (1-18:0, 2-18:1) transport, ER membrane-lipid particle (reversible) (r_3745_REV)
   phosphatidylethanolamine (1-18:0, 2-18:1) [lipid particle] => phosphatidylethanolamine (1-18:0, 2-18:1) [endoplasmic reticulum membrane]

1503. phosphatidylethanolamine (1-18:0, 2-18:1) transport, mitochondrial membrane-ER membrane (reversible) (r_3779_REV)
   phosphatidylethanolamine (1-18:0, 2-18:1) [endoplasmic reticulum membrane] => phosphatidylethanolamine (1-18:0, 2-18:1) [mitochondrial membrane]

1504. phosphatidylethanolamine (1-18:0, 2-18:1) transport, mitochondrial membrane-ER membrane (r_3779)
   phosphatidylethanolamine (1-18:0, 2-18:1) [mitochondrial membrane] => phosphatidylethanolamine (1-18:0, 2-18:1) [endoplasmic reticulum membrane]

1505. phosphatidylethanolamine (1-18:0, 2-18:1) transport, vacuolar membrane-ER membrane (reversible) (r_3859_REV)
   phosphatidylethanolamine (1-18:0, 2-18:1) [endoplasmic reticulum membrane] => phosphatidylethanolamine (1-18:0, 2-18:1) [vacuolar membrane]

1506. phosphatidylethanolamine (1-18:0, 2-18:1) transport, vacuolar membrane-ER membrane (r_3859)
   phosphatidylethanolamine (1-18:0, 2-18:1) [vacuolar membrane] => phosphatidylethanolamine (1-18:0, 2-18:1) [endoplasmic reticulum membrane]

1507. phosphatidylethanolamine (1-18:0, 2-18:1) transport, ER membrane-cell envelope (arm) (arm_r_3891)
   phosphatidylethanolamine (1-18:0, 2-18:1) => pmet_r_3891  (endoplasmic reticulum membrane)
   Genes: ATCZ_SCHPO or YOOC_SCHPO or ATCX_SCHPO

1508. phosphatidylethanolamine (1-18:0, 2-18:1) transport, ER membrane-cell envelope (No1) (r_3891No1)
   2.3721e-07 prot_O36028 [cytoplasm] + pmet_r_3891 [endoplasmic reticulum membrane] => phosphatidylethanolamine (1-18:0, 2-18:1) [cell envelope]
   Genes: ATCZ_SCHPO

1509. phosphatidylethanolamine (1-18:0, 2-18:1) transport, ER membrane-cell envelope (reversible) (arm) (arm_r_3891_REV)
   phosphatidylethanolamine (1-18:0, 2-18:1) => pmet_r_3891_REV  (cell envelope)
   Genes: ATCZ_SCHPO or YOOC_SCHPO or ATCX_SCHPO

1510. phosphatidylethanolamine (1-18:0, 2-18:1) transport, ER membrane-cell envelope (reversible) (No1) (r_3891_REVNo1)
   2.3721e-07 prot_O36028 [cytoplasm] + pmet_r_3891_REV [cell envelope] => phosphatidylethanolamine (1-18:0, 2-18:1) [endoplasmic reticulum membrane]
   Genes: ATCZ_SCHPO

1511. phosphatidylethanolamine (1-18:0, 2-18:1) transport, Golgi membrane-ER membrane (reversible) (arm) (arm_r_3827_REV)
   phosphatidylethanolamine (1-18:0, 2-18:1) => pmet_r_3827_REV  (endoplasmic reticulum membrane)
   Genes: ATCZ_SCHPO or YOOC_SCHPO or ATCX_SCHPO

1512. phosphatidylethanolamine (1-18:0, 2-18:1) transport, Golgi membrane-ER membrane (reversible) (No1) (r_3827_REVNo1)
   2.3721e-07 prot_O36028 [cytoplasm] + pmet_r_3827_REV [endoplasmic reticulum membrane] => phosphatidylethanolamine (1-18:0, 2-18:1) [Golgi membrane]
   Genes: ATCZ_SCHPO

1513. phosphatidylethanolamine (1-18:0, 2-18:1) transport, Golgi membrane-ER membrane (arm) (arm_r_3827)
   phosphatidylethanolamine (1-18:0, 2-18:1) => pmet_r_3827  (Golgi membrane)
   Genes: ATCZ_SCHPO or YOOC_SCHPO or ATCX_SCHPO

1514. phosphatidylethanolamine (1-18:0, 2-18:1) transport, Golgi membrane-ER membrane (No2) (r_3827No2)
   2.3721e-07 prot_O94296 [cytoplasm] + pmet_r_3827 [Golgi membrane] => phosphatidylethanolamine (1-18:0, 2-18:1) [endoplasmic reticulum membrane]
   Genes: YOOC_SCHPO

1515. phosphatidylethanolamine (1-18:0, 2-18:1) transport, Golgi membrane-ER membrane (No3) (r_3827No3)
   2.3721e-07 prot_Q09891 [cytoplasm] + pmet_r_3827 [Golgi membrane] => phosphatidylethanolamine (1-18:0, 2-18:1) [endoplasmic reticulum membrane]
   Genes: ATCX_SCHPO

1516. phosphatidylethanolamine (1-18:0, 2-18:1) transport, Golgi membrane-ER membrane (reversible) (No2) (r_3827_REVNo2)
   2.3721e-07 prot_O94296 [cytoplasm] + pmet_r_3827_REV [endoplasmic reticulum membrane] => phosphatidylethanolamine (1-18:0, 2-18:1) [Golgi membrane]
   Genes: YOOC_SCHPO

1517. phosphatidylethanolamine (1-18:0, 2-18:1) transport, Golgi membrane-ER membrane (reversible) (No3) (r_3827_REVNo3)
   2.3721e-07 prot_Q09891 [cytoplasm] + pmet_r_3827_REV [endoplasmic reticulum membrane] => phosphatidylethanolamine (1-18:0, 2-18:1) [Golgi membrane]
   Genes: ATCX_SCHPO

1518. phosphatidylethanolamine (1-18:0, 2-18:1) transport, ER membrane-cell envelope (reversible) (No2) (r_3891_REVNo2)
   2.3721e-07 prot_O94296 [cytoplasm] + pmet_r_3891_REV [cell envelope] => phosphatidylethanolamine (1-18:0, 2-18:1) [endoplasmic reticulum membrane]
   Genes: YOOC_SCHPO

1519. phosphatidylethanolamine (1-18:0, 2-18:1) transport, ER membrane-cell envelope (reversible) (No3) (r_3891_REVNo3)
   2.3721e-07 prot_Q09891 [cytoplasm] + pmet_r_3891_REV [cell envelope] => phosphatidylethanolamine (1-18:0, 2-18:1) [endoplasmic reticulum membrane]
   Genes: ATCX_SCHPO

1520. phosphatidylethanolamine (1-18:0, 2-18:1) transport, ER membrane-cell envelope (No2) (r_3891No2)
   2.3721e-07 prot_O94296 [cytoplasm] + pmet_r_3891 [endoplasmic reticulum membrane] => phosphatidylethanolamine (1-18:0, 2-18:1) [cell envelope]
   Genes: YOOC_SCHPO

1521. phosphatidylethanolamine (1-18:0, 2-18:1) transport, ER membrane-cell envelope (No3) (r_3891No3)
   2.3721e-07 prot_Q09891 [cytoplasm] + pmet_r_3891 [endoplasmic reticulum membrane] => phosphatidylethanolamine (1-18:0, 2-18:1) [cell envelope]
   Genes: ATCX_SCHPO

1522. phosphatidylethanolamine (1-18:1, 2-18:1) transport, Golgi membrane-ER membrane (No1) (r_3828No1)
   2.3721e-07 prot_O36028 [cytoplasm] + pmet_r_3828 [Golgi membrane] => phosphatidylethanolamine (1-18:1, 2-18:1) [endoplasmic reticulum membrane]
   Genes: ATCZ_SCHPO

1523. phosphatidylethanolamine (1-18:1, 2-18:1) [endoplasmic reticulum membrane] SLIME rxn (r_4004)
   phosphatidylethanolamine (1-18:1, 2-18:1) [endoplasmic reticulum membrane] => 0.744046 phosphatidylethanolamine backbone [endoplasmic reticulum membrane] + 0.564934 C18:1 chain [cytoplasm]
   Note: NOTES: pseudo-reaction part of the SLIMEr formalism (PR #112); units in mg/gDWh

1524. phosphatidylethanolamine (1-18:1, 2-18:1) transport, ER membrane-lipid particle (r_3746)
   phosphatidylethanolamine (1-18:1, 2-18:1) [endoplasmic reticulum membrane] => phosphatidylethanolamine (1-18:1, 2-18:1) [lipid particle]

1525. phosphatidylethanolamine (1-18:1, 2-18:1) transport, ER membrane-lipid particle (reversible) (r_3746_REV)
   phosphatidylethanolamine (1-18:1, 2-18:1) [lipid particle] => phosphatidylethanolamine (1-18:1, 2-18:1) [endoplasmic reticulum membrane]

1526. phosphatidylethanolamine (1-18:1, 2-18:1) transport, mitochondrial membrane-ER membrane (reversible) (r_3780_REV)
   phosphatidylethanolamine (1-18:1, 2-18:1) [endoplasmic reticulum membrane] => phosphatidylethanolamine (1-18:1, 2-18:1) [mitochondrial membrane]

1527. phosphatidylethanolamine (1-18:1, 2-18:1) transport, mitochondrial membrane-ER membrane (r_3780)
   phosphatidylethanolamine (1-18:1, 2-18:1) [mitochondrial membrane] => phosphatidylethanolamine (1-18:1, 2-18:1) [endoplasmic reticulum membrane]

1528. phosphatidylethanolamine (1-18:1, 2-18:1) transport, vacuolar membrane-ER membrane (reversible) (r_3860_REV)
   phosphatidylethanolamine (1-18:1, 2-18:1) [endoplasmic reticulum membrane] => phosphatidylethanolamine (1-18:1, 2-18:1) [vacuolar membrane]

1529. phosphatidylethanolamine (1-18:1, 2-18:1) transport, vacuolar membrane-ER membrane (r_3860)
   phosphatidylethanolamine (1-18:1, 2-18:1) [vacuolar membrane] => phosphatidylethanolamine (1-18:1, 2-18:1) [endoplasmic reticulum membrane]

1530. phosphatidylethanolamine (1-18:1, 2-18:1) transport, ER membrane-cell envelope (arm) (arm_r_3892)
   phosphatidylethanolamine (1-18:1, 2-18:1) => pmet_r_3892  (endoplasmic reticulum membrane)
   Genes: ATCZ_SCHPO or YOOC_SCHPO or ATCX_SCHPO

1531. phosphatidylethanolamine (1-18:1, 2-18:1) transport, ER membrane-cell envelope (No1) (r_3892No1)
   2.3721e-07 prot_O36028 [cytoplasm] + pmet_r_3892 [endoplasmic reticulum membrane] => phosphatidylethanolamine (1-18:1, 2-18:1) [cell envelope]
   Genes: ATCZ_SCHPO

1532. phosphatidylethanolamine (1-18:1, 2-18:1) transport, ER membrane-cell envelope (reversible) (arm) (arm_r_3892_REV)
   phosphatidylethanolamine (1-18:1, 2-18:1) => pmet_r_3892_REV  (cell envelope)
   Genes: ATCZ_SCHPO or YOOC_SCHPO or ATCX_SCHPO

1533. phosphatidylethanolamine (1-18:1, 2-18:1) transport, ER membrane-cell envelope (reversible) (No1) (r_3892_REVNo1)
   2.3721e-07 prot_O36028 [cytoplasm] + pmet_r_3892_REV [cell envelope] => phosphatidylethanolamine (1-18:1, 2-18:1) [endoplasmic reticulum membrane]
   Genes: ATCZ_SCHPO

1534. phosphatidylethanolamine (1-18:1, 2-18:1) transport, Golgi membrane-ER membrane (reversible) (arm) (arm_r_3828_REV)
   phosphatidylethanolamine (1-18:1, 2-18:1) => pmet_r_3828_REV  (endoplasmic reticulum membrane)
   Genes: ATCZ_SCHPO or YOOC_SCHPO or ATCX_SCHPO

1535. phosphatidylethanolamine (1-18:1, 2-18:1) transport, Golgi membrane-ER membrane (reversible) (No1) (r_3828_REVNo1)
   2.3721e-07 prot_O36028 [cytoplasm] + pmet_r_3828_REV [endoplasmic reticulum membrane] => phosphatidylethanolamine (1-18:1, 2-18:1) [Golgi membrane]
   Genes: ATCZ_SCHPO

1536. phosphatidylethanolamine (1-18:1, 2-18:1) transport, Golgi membrane-ER membrane (arm) (arm_r_3828)
   phosphatidylethanolamine (1-18:1, 2-18:1) => pmet_r_3828  (Golgi membrane)
   Genes: ATCZ_SCHPO or YOOC_SCHPO or ATCX_SCHPO

1537. phosphatidylethanolamine (1-18:1, 2-18:1) transport, Golgi membrane-ER membrane (No2) (r_3828No2)
   2.3721e-07 prot_O94296 [cytoplasm] + pmet_r_3828 [Golgi membrane] => phosphatidylethanolamine (1-18:1, 2-18:1) [endoplasmic reticulum membrane]
   Genes: YOOC_SCHPO

1538. phosphatidylethanolamine (1-18:1, 2-18:1) transport, Golgi membrane-ER membrane (No3) (r_3828No3)
   2.3721e-07 prot_Q09891 [cytoplasm] + pmet_r_3828 [Golgi membrane] => phosphatidylethanolamine (1-18:1, 2-18:1) [endoplasmic reticulum membrane]
   Genes: ATCX_SCHPO

1539. phosphatidylethanolamine (1-18:1, 2-18:1) transport, Golgi membrane-ER membrane (reversible) (No2) (r_3828_REVNo2)
   2.3721e-07 prot_O94296 [cytoplasm] + pmet_r_3828_REV [endoplasmic reticulum membrane] => phosphatidylethanolamine (1-18:1, 2-18:1) [Golgi membrane]
   Genes: YOOC_SCHPO

1540. phosphatidylethanolamine (1-18:1, 2-18:1) transport, Golgi membrane-ER membrane (reversible) (No3) (r_3828_REVNo3)
   2.3721e-07 prot_Q09891 [cytoplasm] + pmet_r_3828_REV [endoplasmic reticulum membrane] => phosphatidylethanolamine (1-18:1, 2-18:1) [Golgi membrane]
   Genes: ATCX_SCHPO

1541. phosphatidylethanolamine (1-18:1, 2-18:1) transport, ER membrane-cell envelope (reversible) (No2) (r_3892_REVNo2)
   2.3721e-07 prot_O94296 [cytoplasm] + pmet_r_3892_REV [cell envelope] => phosphatidylethanolamine (1-18:1, 2-18:1) [endoplasmic reticulum membrane]
   Genes: YOOC_SCHPO

1542. phosphatidylethanolamine (1-18:1, 2-18:1) transport, ER membrane-cell envelope (reversible) (No3) (r_3892_REVNo3)
   2.3721e-07 prot_Q09891 [cytoplasm] + pmet_r_3892_REV [cell envelope] => phosphatidylethanolamine (1-18:1, 2-18:1) [endoplasmic reticulum membrane]
   Genes: ATCX_SCHPO

1543. phosphatidylethanolamine (1-18:1, 2-18:1) transport, ER membrane-cell envelope (No2) (r_3892No2)
   2.3721e-07 prot_O94296 [cytoplasm] + pmet_r_3892 [endoplasmic reticulum membrane] => phosphatidylethanolamine (1-18:1, 2-18:1) [cell envelope]
   Genes: YOOC_SCHPO

1544. phosphatidylethanolamine (1-18:1, 2-18:1) transport, ER membrane-cell envelope (No3) (r_3892No3)
   2.3721e-07 prot_Q09891 [cytoplasm] + pmet_r_3892 [endoplasmic reticulum membrane] => phosphatidylethanolamine (1-18:1, 2-18:1) [cell envelope]
   Genes: ATCX_SCHPO

1545. O-Phosphoryl-Ethanolamine transport in via proton symport (No1) (r_4457No1)
   0.00012237 prot_O36028 [cytoplasm] + pmet_r_4457 [extracellular] => H+ [cytoplasm] + O-phosphoethanolamine [cytoplasm]
   Genes: ATCZ_SCHPO

1546. O-phosphoethanolamine transport (r_4606)
   H+ [cytoplasm] + O-phosphoethanolamine [cytoplasm] => H+ [endoplasmic reticulum] + O-phosphoethanolamine [endoplasmic reticulum]
   Note: NOTES: added after Gapfilling (PR #185); MNXR135002

1547. O-phosphoethanolamine transport (reversible) (r_4606_REV)
   H+ [endoplasmic reticulum] + O-phosphoethanolamine [endoplasmic reticulum] => H+ [cytoplasm] + O-phosphoethanolamine [cytoplasm]
   Note: NOTES: added after Gapfilling (PR #185); MNXR135002

1548. O-Phosphoryl-Ethanolamine transport in via proton symport (reversible) (arm) (arm_r_4457_REV)
   H+ + O-phosphoethanolamine => pmet_r_4457_REV  (cytoplasm)
   Genes: ATCZ_SCHPO or YOOC_SCHPO or ATCX_SCHPO

1549. O-Phosphoryl-Ethanolamine transport in via proton symport (reversible) (No1) (r_4457_REVNo1)
   0.00012237 prot_O36028 [cytoplasm] + pmet_r_4457_REV [cytoplasm] => H+ [extracellular] + O-phosphoethanolamine [extracellular]
   Genes: ATCZ_SCHPO

1550. O-Phosphoryl-Ethanolamine transport in via proton symport (arm) (arm_r_4457)
   H+ + O-phosphoethanolamine => pmet_r_4457  (extracellular)
   Genes: ATCZ_SCHPO or YOOC_SCHPO or ATCX_SCHPO

1551. O-Phosphoryl-Ethanolamine transport in via proton symport (No2) (r_4457No2)
   0.00012237 prot_O94296 [cytoplasm] + pmet_r_4457 [extracellular] => H+ [cytoplasm] + O-phosphoethanolamine [cytoplasm]
   Genes: YOOC_SCHPO

1552. O-Phosphoryl-Ethanolamine transport in via proton symport (No3) (r_4457No3)
   0.00012237 prot_Q09891 [cytoplasm] + pmet_r_4457 [extracellular] => H+ [cytoplasm] + O-phosphoethanolamine [cytoplasm]
   Genes: ATCX_SCHPO

1553. O-Phosphoryl-Ethanolamine transport in via proton symport (reversible) (No2) (r_4457_REVNo2)
   0.00012237 prot_O94296 [cytoplasm] + pmet_r_4457_REV [cytoplasm] => H+ [extracellular] + O-phosphoethanolamine [extracellular]
   Genes: YOOC_SCHPO

1554. O-Phosphoryl-Ethanolamine transport in via proton symport (reversible) (No3) (r_4457_REVNo3)
   0.00012237 prot_Q09891 [cytoplasm] + pmet_r_4457_REV [cytoplasm] => H+ [extracellular] + O-phosphoethanolamine [extracellular]
   Genes: ATCX_SCHPO

1555. draw_prot_O36032
   11.2606 prot_pool => prot_O36032  (cytoplasm)
   Genes: GLRX1_SCHPO

1556. draw_prot_O42643
   131.491 prot_pool => prot_O42643  (cytoplasm)
   Genes: PRP22_SCHPO

1557. draw_prot_O42644
   66.8666 prot_pool => prot_O42644  (cytoplasm)
   Genes: PYRG_SCHPO

1558. draw_prot_O42652
   46.1399 prot_pool => prot_O42652  (cytoplasm)
   Genes: AATC_SCHPO

1559. draw_prot_O42658
   11.1006 prot_pool => prot_O42658  (cytoplasm)
   Genes: PHS_SCHPO

1560. 4a-hydroxytetrahydrobiopterin hydro-lyase (No1) (r_4189No1)
   4a-Hydroxytetrahydrobiopterin [mitochondrion] + 1.1574e-05 prot_O42658 [cytoplasm] => H2O [mitochondrion] + Dihydrobiopterin [mitochondrion]
   Genes: PHS_SCHPO

1561. 4a-hydroxytetrahydrobiopterin hydro-lyase (reversible) (No1) (r_4189_REVNo1)
   H2O [mitochondrion] + Dihydrobiopterin [mitochondrion] + 1.1574e-05 prot_O42658 [cytoplasm] => 4a-Hydroxytetrahydrobiopterin [mitochondrion]
   Genes: PHS_SCHPO

1562. draw_prot_O42700
   35.2378 prot_pool => prot_O42700  (cytoplasm)
   Genes: TAL1_SCHPO

1563. draw_prot_O42842
   20.7458 prot_pool => prot_O42842  (cytoplasm)
   Genes: APT_SCHPO

1564. draw_prot_O42849
   66.849 prot_pool => prot_O42849  (cytoplasm)
   Genes: SYFB_SCHPO

1565. draw_prot_O42866
   25.6004 prot_pool => prot_O42866  (cytoplasm)
   Genes: FABG_SCHPO

1566. draw_prot_O42870
   56.2657 prot_pool => prot_O42870  (cytoplasm)
   Genes: SYFA_SCHPO

1567. draw_prot_O42873
   62.6525 prot_pool => prot_O42873  (cytoplasm)
   Genes: PDC4_SCHPO

1568. draw_prot_O42875
   39.8694 prot_pool => prot_O42875  (cytoplasm)
   Genes: SYWM_SCHPO

1569. draw_prot_O42878
   58.0533 prot_pool => prot_O42878  (cytoplasm)
   Genes: INVX_SCHPO

1570. draw_prot_O42887
   45.9012 prot_pool => prot_O42887  (cytoplasm)
   Genes: SPEB2_SCHPO

1571. draw_prot_O42890
   90.1258 prot_pool => prot_O42890  (cytoplasm)
   Genes: CAO2_SCHPO

1572. primary-amine oxidase (No2) (r_4675No2)
   2.1701e-05 prot_O42890 + pmet_r_4675 => 3-aminopropanal + ammonium + hydrogen peroxide  (cytoplasm)
   Genes: CAO2_SCHPO

1573. draw_prot_O42893
   84.6023 prot_pool => prot_O42893  (cytoplasm)
   Genes: TREA_SCHPO

1574. draw_prot_O42898
   30.2665 prot_pool => prot_O42898  (cytoplasm)
   Genes: COMT1_SCHPO

1575. draw_prot_O42900
   191.093 prot_pool => prot_O42900  (cytoplasm)
   Genes: PPK19_SCHPO

1576. draw_prot_O42916
   58.8214 prot_pool => prot_O42916  (cytoplasm)
   Genes: ALE1_SCHPO

1577. draw_prot_O42932
   24.3071 prot_pool => prot_O42932  (cytoplasm)
   Genes: QCR6_SCHPO

1578. draw_prot_O42933
   90.0903 prot_pool => prot_O42933  (cytoplasm)
   Genes: PMT4_SCHPO

1579. draw_prot_O42938
   102.555 prot_pool => prot_O42938  (cytoplasm)
   Genes: PFKA_SCHPO

1580. draw_prot_O42945
   83.8027 prot_pool => prot_O42945  (cytoplasm)
   Genes: DHX15_SCHPO

1581. draw_prot_O42951
   26.2637 prot_pool => prot_O42951  (cytoplasm)
   Genes: PABC_SCHPO

1582. 4-aminobenzoate synthase (No1) (r_0067No1)
   4-amino-4-deoxychorismate + 2.7778e-06 prot_O42951 => 4-aminobenzoate + H+ + pyruvate  (cytoplasm)
   Genes: PABC_SCHPO

1583. 4-aminobenzoate transport (r_1605)
   4-aminobenzoate [cytoplasm] => 4-aminobenzoate [extracellular]

1584. 4-aminobenzoate transport (reversible) (r_1605_REV)
   4-aminobenzoate [extracellular] => 4-aminobenzoate [cytoplasm]

1585. 4-aminobenzoate transport (r_1606)
   4-aminobenzoate [cytoplasm] => 4-aminobenzoate [mitochondrion]

1586. 4-aminobenzoate transport (reversible) (r_1606_REV)
   4-aminobenzoate [mitochondrion] => 4-aminobenzoate [cytoplasm]

1587. draw_prot_O43001
   121.821 prot_pool => prot_O43001  (cytoplasm)
   Genes: SYJ1_SCHPO

1588. draw_prot_O43007
   105.756 prot_pool => prot_O43007  (cytoplasm)
   Genes: C1TM_SCHPO

1589. draw_prot_O43011
   63.3043 prot_pool => prot_O43011  (cytoplasm)
   Genes: SYH_SCHPO

1590. draw_prot_O43012
   35.9739 prot_pool => prot_O43012  (cytoplasm)
   Genes: DCTD_SCHPO

1591. draw_prot_O43014
   45.5897 prot_pool => prot_O43014  (cytoplasm)
   Genes: MPI_SCHPO

1592. draw_prot_O43029
   46.3191 prot_pool => prot_O43029  (cytoplasm)
   Genes: FAP1_SCHPO

1593. draw_prot_O43046
   13.6181 prot_pool => prot_O43046  (cytoplasm)
   Genes: VATF_SCHPO

1594. draw_prot_O43050
   38.3174 prot_pool => prot_O43050  (cytoplasm)
   Genes: ERG26_SCHPO

1595. draw_prot_O43053
   59.2029 prot_pool => prot_O43053  (cytoplasm)
   Genes: ALG6_SCHPO

1596. draw_prot_O43056
   36.6082 prot_pool => prot_O43056  (cytoplasm)
   Genes: KHSE_SCHPO

1597. draw_prot_O43084
   28.5339 prot_pool => prot_O43084  (cytoplasm)
   Genes: HSP33_SCHPO

1598. draw_prot_O43090
   60.7801 prot_pool => prot_O43090  (cytoplasm)
   Genes: NDH2_SCHPO

1599. NADH:ubiquinone oxidoreductase (No1) (r_0773No1)
   H+ [mitochondrion] + NADH [mitochondrion] + ubiquinone-6 [mitochondrion] + 0.0089606 prot_O43090 [cytoplasm] => NAD [mitochondrion] + ubiquinol-6 [mitochondrion]
   Genes: NDH2_SCHPO

1600. draw_prot_O43091
   42.0463 prot_pool => prot_O43091  (cytoplasm)
   Genes: DPS1_SCHPO

1601. draw_prot_O59666
   97.8944 prot_pool => prot_O59666  (cytoplasm)
   Genes: ATU2_SCHPO

1602. Copper-transporting ATPase (EC 3.6.3.54) (Cu(2+)-ATPase) (No1) (r_4334No1)
   ATP [cytoplasm] + H2O [cytoplasm] + Cu2(+) [cytoplasm] + 6.8083e-06 prot_O59666 [cytoplasm] => ADP [cytoplasm] + H+ [cytoplasm] + phosphate [cytoplasm] + Cu2(+) [Golgi]
   Genes: ATU2_SCHPO

1603. draw_prot_O59667
   46.1823 prot_pool => prot_O59667  (cytoplasm)
   Genes: HIS2_SCHPO

1604. draw_prot_O59680
   34.3398 prot_pool => prot_O59680  (cytoplasm)
   Genes: CY1_SCHPO

1605. draw_prot_O59682
   57.4685 prot_pool => prot_O59682  (cytoplasm)
   Genes: LCB1_SCHPO

1606. draw_prot_O59710
   52.7151 prot_pool => prot_O59710  (cytoplasm)
   Genes: ADRO_SCHPO

1607. 3-hexaprenyl-4,5-dihydroxybenzoate hydroxylase (No1) (r_0043No1)
   3-hexaprenyl-4-hydroxybenzoic acid + 0.5 oxygen + 1.3643e-05 prot_O59710 => 3-hexaprenyl-4,5-dihydroxybenzoic acid  (cytoplasm)
   Genes: ADRO_SCHPO

1608. 3-hexaprenyl-4,5-dihydroxybenzoate transport (r_1100)
   3-hexaprenyl-4,5-dihydroxybenzoic acid [cytoplasm] => 3-hexaprenyl-4,5-dihydroxybenzoic acid [mitochondrion]

1609. 3-hexaprenyl-4,5-dihydroxybenzoate transport (reversible) (r_1100_REV)
   3-hexaprenyl-4,5-dihydroxybenzoic acid [mitochondrion] => 3-hexaprenyl-4,5-dihydroxybenzoic acid [cytoplasm]

1610. draw_prot_O59711
   49.9378 prot_pool => prot_O59711  (cytoplasm)
   Genes: LYS9_SCHPO

1611. draw_prot_O59721
   45.1659 prot_pool => prot_O59721  (cytoplasm)
   Genes: PUS4_SCHPO

1612. draw_prot_O59722
   220.132 prot_pool => prot_O59722  (cytoplasm)
   Genes: FAB1_SCHPO

1613. draw_prot_O59730
   42.1386 prot_pool => prot_O59730  (cytoplasm)
   Genes: MAP1_SCHPO

1614. draw_prot_O59736
   64.041 prot_pool => prot_O59736  (cytoplasm)
   Genes: LEU1_SCHPO

1615. draw_prot_O59747
   71.1947 prot_pool => prot_O59747  (cytoplasm)
   Genes: PDF1_SCHPO

1616. palmitoyl-CoA hydrolase (No1) (r_4910No1)
   H2O + palmitoyl-CoA + 2.442e-05 prot_O59747 => coenzyme A + H+ + palmitate  (cytoplasm)
   Genes: PDF1_SCHPO

1617. palmitate [cytoplasm] SLIME rxn (r_3975)
   palmitate => 0.255421 fatty acid backbone + 0.256429 C16:0 chain  (cytoplasm)
   Note: NOTES: pseudo-reaction part of the SLIMEr formalism (PR #112); units in mg/gDWh

1618. palmitate transport, cytoplasm-ER membrane (r_3510)
   palmitate [cytoplasm] => palmitate [endoplasmic reticulum membrane]

1619. palmitate transport, cytoplasm-ER membrane (reversible) (r_3510_REV)
   palmitate [endoplasmic reticulum membrane] => palmitate [cytoplasm]

1620. hexadecanoate (n-C16:0) transport, cytoplasm-lipid particle (r_3571)
   palmitate [cytoplasm] => palmitate [lipid particle]

1621. hexadecanoate (n-C16:0) transport, cytoplasm-lipid particle (reversible) (r_3571_REV)
   palmitate [lipid particle] => palmitate [cytoplasm]

1622. hexadecanoate (n-C16:0) transport (reversible) (r_1835_REV)
   palmitate [cytoplasm] => palmitate [extracellular]

1623. hexadecanoate (n-C16:0) transport (r_1835)
   palmitate [extracellular] => palmitate [cytoplasm]

1624. palmitate transport, cell envelope-cytoplasm (reversible) (r_3608_REV)
   palmitate [cytoplasm] => palmitate [cell envelope]

1625. palmitate transport, cell envelope-cytoplasm (r_3608)
   palmitate [cell envelope] => palmitate [cytoplasm]

1626. palmitate transport, mitochondrial membrane-cytoplasm (reversible) (r_3678_REV)
   palmitate [cytoplasm] => palmitate [mitochondrial membrane]

1627. palmitate transport, mitochondrial membrane-cytoplasm (r_3678)
   palmitate [mitochondrial membrane] => palmitate [cytoplasm]

1628. draw_prot_O59771
   21.7158 prot_pool => prot_O59771  (cytoplasm)
   Genes: KCY_SCHPO

1629. draw_prot_O59778
   40.6504 prot_pool => prot_O59778  (cytoplasm)
   Genes: BIOB_SCHPO

1630. draw_prot_O59786
   47.2346 prot_pool => prot_O59786  (cytoplasm)
   Genes: HEMH_SCHPO

1631. draw_prot_O59791
   35.0478 prot_pool => prot_O59791  (cytoplasm)
   Genes: SRR_SCHPO

1632. draw_prot_O59802
   36.6541 prot_pool => prot_O59802  (cytoplasm)
   Genes: GPI2_SCHPO

1633. draw_prot_O59808
   54.1439 prot_pool => prot_O59808  (cytoplasm)
   Genes: BADH_SCHPO

1634. draw_prot_O59816
   52.0603 prot_pool => prot_O59816  (cytoplasm)
   Genes: ODP2_SCHPO

1635. draw_prot_O59819
   56.7397 prot_pool => prot_O59819  (cytoplasm)
   Genes: UGPA2_SCHPO

1636. draw_prot_O59823
   32.219 prot_pool => prot_O59823  (cytoplasm)
   Genes: VATD_SCHPO

1637. draw_prot_O59827
   26.8431 prot_pool => prot_O59827  (cytoplasm)
   Genes: GST2_SCHPO

1638. draw_prot_O59828
   41.5847 prot_pool => prot_O59828  (cytoplasm)
   Genes: ALR1_SCHPO

1639. draw_prot_O59829
   30.6887 prot_pool => prot_O59829  (cytoplasm)
   Genes: YCU9_SCHPO

1640. draw_prot_O59852
   64.4065 prot_pool => prot_O59852  (cytoplasm)
   Genes: INV1_SCHPO

1641. draw_prot_O59858
   18.0603 prot_pool => prot_O59858  (cytoplasm)
   Genes: GPX1_SCHPO

1642. draw_prot_O59868
   98.358 prot_pool => prot_O59868  (cytoplasm)
   Genes: ATC1_SCHPO

1643. Calcium-transporting ATPase 2 (EC 3.6.3.8) (Golgi Ca(2+)-ATPase) (No1) (r_4238No1)
   H2O [Golgi] + Ca(2+) [cytoplasm] + ATP [Golgi] + 6.8083e-06 prot_O59868 [cytoplasm] => H+ [Golgi] + phosphate [Golgi] + Ca(2+) [Golgi] + ADP [Golgi]
   Genes: ATC1_SCHPO

1644. draw_prot_O60052
   34.876 prot_pool => prot_O60052  (cytoplasm)
   Genes: FNTA_SCHPO

1645. draw_prot_O60060
   45.661 prot_pool => prot_O60060  (cytoplasm)
   Genes: CARA_SCHPO

1646. draw_prot_O60061
   36.7733 prot_pool => prot_O60061  (cytoplasm)
   Genes: ALG5_SCHPO

1647. draw_prot_O60062
   54.3106 prot_pool => prot_O60062  (cytoplasm)
   Genes: MET2_SCHPO

1648. draw_prot_O60078
   48.9051 prot_pool => prot_O60078  (cytoplasm)
   Genes: TYR1_SCHPO

1649. draw_prot_O60085
   47.2707 prot_pool => prot_O60085  (cytoplasm)
   Genes: MAP2_SCHPO

1650. draw_prot_O60086
   31.8341 prot_pool => prot_O60086  (cytoplasm)
   Genes: ILV6_SCHPO

1651. draw_prot_O60087
   51.1633 prot_pool => prot_O60087  (cytoplasm)
   Genes: AMYG_SCHPO

1652. draw_prot_O60095
   52.6696 prot_pool => prot_O60095  (cytoplasm)
   Genes: TGCE3_SCHPO

1653. episteryl ester hydrolase (16:1), lipid particle (No1) (r_3254No1)
   H2O [lipid particle] + episteryl palmitoleate [lipid particle] + 2.05e-05 prot_O60095 [cytoplasm] => H+ [lipid particle] + palmitoleate [lipid particle] + episterol [lipid particle]
   Genes: TGCE3_SCHPO

1654. hexadecenoate (n-C16:1) transport, cytoplasm-lipid particle (reversible) (r_3572_REV)
   palmitoleate [lipid particle] => palmitoleate [cytoplasm]

1655. palmitoleate [cytoplasm] SLIME rxn (r_3976)
   palmitoleate => 0.253405 fatty acid backbone + 0.254413 C16:1 chain  (cytoplasm)
   Note: NOTES: pseudo-reaction part of the SLIMEr formalism (PR #112); units in mg/gDWh